RNA biosynthesis > RNA polymerase II-dependent transcription > transcription elongation > ELONGATOR transcription elongation complex > component ELP6
Oryza brachyantha, MapMan bin assignment (PLAZA 5.0)

Identifier: 15.3.5.2.6
Parent bin: RNA biosynthesis > RNA polymerase II-dependent transcription > transcription elongation > ELONGATOR transcription elongation complex

Genes assigned to this bin (1):
- OB03G23050
